# RNA polymerase - Rickettsia canadensis CA410
KEGG pathway rcc03020
Organism: Rickettsia canadensis CA410 (Prokaryotes > Bacteria > Alphaproteobacteria > Rickettsia)
The steps and any description are KEGG's general ones. This genome's genes are matched to them by orthology.
Class: Genetic Information Processing > Transcription

Genes
  rpoB (RCA_00695): DNA-directed RNA polymerase subunit beta [K03043; EC 2.7.7.6]
  RCA_00700: DNA-directed RNA polymerase subunit beta' [K03046; EC 2.7.7.6]
  RCA_03900: DNA-directed RNA polymerase subunit alpha [K03040; EC 2.7.7.6]
  rpoZ (RCA_01860): DNA-directed RNA polymerase subunit omega [K03060; EC 2.7.7.6]
